A KEGG organism pathway
Organism: Thomasclavelia spiroformis (Prokaryotes > Bacteria > other Bacillota > Thomasclavelia)
Derived from the reference map by orthology, which does not show that the pathway is active here.

## Reactions
  L-Alanine <=> D-Alanine (R00401, EC 5.1.1.1). Catalysed by alanine racemase: alr (NQ543_10155).
  D-Alanine => D-Alanyl-D-alanine. ATP + 2 D-Alanine <=> ADP + Orthophosphate + D-Alanyl-D-alanine (R01150, EC 6.3.2.4). Catalysed by D-alanine-D-alanine ligase: NQ543_11640.
  D-Glutamate => UDP-N-acetylmuramoyl-L-alanyl-D-glutamate. ATP + UDP-N-acetylmuramoyl-L-alanine + D-Glutamate <=> ADP + Orthophosphate + UDP-N-acetylmuramoyl-L-alanyl-D-glutamate (R02783, EC 6.3.2.9). Catalysed by UDP-N-acetylmuramoylalanine--D-glutamate ligase: murD (NQ543_03900).
  L-Glutamate <=> D-Glutamate (R00260, EC 5.1.1.3). Catalysed by glutamate racemase: murI (NQ543_07570).
  LL-2,6-Diaminoheptanedioate <=> meso-2,6-Diaminoheptanedioate (R02735, EC 5.1.1.7). Catalysed by diaminopimelate epimerase: dapF (NQ543_03575).
  meso-2,6-Diaminoheptanedioate => L-Lysine. meso-2,6-Diaminoheptanedioate <=> L-Lysine + CO2 (R00451, EC 4.1.1.20). Catalysed by diaminopimelate decarboxylase: lysA (NQ543_11940).

The pathway described above: D-Amino acid metabolism - Thomasclavelia spiroformis
KEGG pathway tsf00470
Class: Metabolism > Metabolism of other amino acids
